Solute transport > carrier-mediated transport > CDF superfamily > CaCA family > cation exchanger (NCL/EF-CAX)
Ananas comosus, MapMan bin assignment (PLAZA 5.0)

Identifier: 24.2.9.1.4
Parent bin: Solute transport > carrier-mediated transport > CDF superfamily > CaCA family

Genes assigned to this bin (3):
- LOC109710395 (uncharacterized LOC109710395)
- LOC109716367 (uncharacterized LOC109716367)
- LOC109718816 (uncharacterized LOC109718816)
